A KEGG organism pathway
Organism: Legionella antarctica (Prokaryotes > Bacteria > other Gammaproteobacteria > Legionella)
Projected from a reference pathway through KEGG orthologs, so not all of it need apply to this organism.
Only part of this genome's gene assignments is listed here.

Reaction sequence 1
1. Pyruvate + Thiamin diphosphate => 2-(alpha-Hydroxyethyl)thiamine diphosphate. Pyruvate + Thiamin diphosphate <=> 2-(alpha-Hydroxyethyl)thiamine diphosphate + CO2 (R00014, EC 1.2.4.1). Catalysed by pyruvate dehydrogenase E1 component: aceE (TUM19329_20520).
2. 2-(alpha-Hydroxyethyl)thiamine diphosphate + Enzyme N6-(lipoyl)lysine <=> [Dihydrolipoyllysine-residue acetyltransferase] S-acetyldihydrolipoyllysine + Thiamin diphosphate (R03270, EC 1.2.4.1). Catalysed by pyruvate dehydrogenase E1 component: aceE.
3. [Dihydrolipoyllysine-residue acetyltransferase] S-acetyldihydrolipoyllysine <=> Acetyl-CoA + Enzyme N6-(dihydrolipoyl)lysine. Acetyl-CoA + Enzyme N6-(dihydrolipoyl)lysine <=> CoA + [Dihydrolipoyllysine-residue acetyltransferase] S-acetyldihydrolipoyllysine (R02569, EC 2.3.1.12). Catalysed by pyruvate dehydrogenase E2 component (dihydrolipoyllysine-residue acetyltransferase): aceF (TUM19329_20510).
  Alternative to steps 1-3: Pyruvate => Acetyl-CoA. Pyruvate + CoA + NAD+ <=> Acetyl-CoA + CO2 + NADH + H+ (R00209, EC 1.2.1.104). Catalysed by pyruvate dehydrogenase E1 component: aceE; dihydrolipoyl dehydrogenase: lpdA (TUM19329_20500); pyruvate dehydrogenase E2 component (dihydrolipoyllysine-residue acetyltransferase): aceF.
4. Enzyme N6-(dihydrolipoyl)lysine <=> Enzyme N6-(lipoyl)lysine. Enzyme N6-(dihydrolipoyl)lysine + NAD+ <=> Enzyme N6-(lipoyl)lysine + NADH + H+ (R07618, EC 1.8.1.4). Catalysed by dihydrolipoyl dehydrogenase: lpdA.

Reaction sequence 2
1. Acetyl-CoA <=> Acetyl phosphate. Acetyl-CoA + Orthophosphate <=> CoA + Acetyl phosphate (R00230, EC 2.3.1.8). Catalysed by phosphate acetyltransferase: TUM19329_08810.
2. Acetyl phosphate <=> Acetate. ATP + Acetate <=> ADP + Acetyl phosphate (R00315, EC 2.7.2.1). Catalysed by acetate kinase: ackA2 (TUM19329_08800).

Further reactions
  (S)-Malate <=> Pyruvate + CO2. (S)-Malate + NADP+ <=> Pyruvate + CO2 + NADPH + H+ (R00216, EC 1.1.1.40). Catalysed by malate dehydrogenase (oxaloacetate-decarboxylating)(NADP+): TUM19329_08630.
  Oxaloacetate <=> (S)-Malate. (S)-Malate + NAD+ <=> Oxaloacetate + NADH + H+ (R00342, EC 1.1.1.37). Catalysed by malate dehydrogenase: mdh (TUM19329_07550).
  Pyruvate <=> Phosphoenolpyruvate. ATP + Pyruvate + H2O <=> AMP + Phosphoenolpyruvate + Orthophosphate (R00199, EC 2.7.9.2). Catalysed by pyruvate, water dikinase: TUM19329_13650.
  Phosphoenolpyruvate => Pyruvate. ATP + Pyruvate <=> ADP + Phosphoenolpyruvate (R00200, EC 2.7.1.40). Catalysed by pyruvate kinase: pykA (TUM19329_02510).
  Acetate <=> Acetyl adenylate. ATP + Acetate <=> Diphosphate + Acetyl adenylate (R00316, EC 6.2.1.1). Catalysed by acetyl-CoA synthetase: acsB (TUM19329_02410).
  Acetyl adenylate <=> Acetyl-CoA. Acetyl adenylate + CoA <=> AMP + Acetyl-CoA (R00236, EC 6.2.1.1). Catalysed by acetyl-CoA synthetase: acsB.
  Acetyl-CoA => Acetoacetyl-CoA. 2 Acetyl-CoA <=> CoA + Acetoacetyl-CoA (R00238, EC 2.3.1.9). Catalysed by acetyl-CoA C-acetyltransferase: TUM19329_18410, atoB (TUM19329_25240).
  (S)-Malate <=> Pyruvate. (S)-Malate + NAD+ <=> Pyruvate + CO2 + NADH + H+ (R00214, EC 1.1.1.38). Catalysed by malate dehydrogenase (oxaloacetate-decarboxylating): sfcA (TUM19329_15920), maeA (TUM19329_17930).
  Pyruvate => Oxaloacetate. ATP + Pyruvate + HCO3- <=> ADP + Orthophosphate + Oxaloacetate (R00344, EC 6.4.1.1). Catalysed by pyruvate carboxylase subunit A: TUM19329_31280; pyruvate carboxylase subunit B: TUM19329_05070.
  Acetyl-CoA => Malonyl-CoA. ATP + Acetyl-CoA + HCO3- <=> ADP + Orthophosphate + Malonyl-CoA (R00742, EC 6.4.1.2). Catalysed by acetyl-CoA carboxylase, biotin carboxylase subunit: accC (TUM19329_05040); acetyl-CoA carboxylase carboxyl transferase subunit alpha: accA (TUM19329_13510); acetyl-CoA carboxylase carboxyl transferase subunit beta: accD (TUM19329_16390).
  Phosphoenolpyruvate => Pyruvate. Nucleoside triphosphate + Pyruvate <=> NDP + Phosphoenolpyruvate (R02320, EC 2.7.1.40). Catalysed by pyruvate kinase: pykA.
  (S)-Malate <=> Fumarate. (S)-Malate <=> Fumarate + H2O (R01082, EC 4.2.1.2). Catalysed by fumarate hydratase, class II: fum (TUM19329_34700).
  Ethanol <=> Acetaldehyde. Ethanol + NADP+ <=> Acetaldehyde + NADPH + H+ (R00746, EC 1.1.1.2). Catalysed by alcohol dehydrogenase (NADP+): TUM19329_34370.
  Ethanol <=> Acetaldehyde. Ethanol + NAD+ <=> Acetaldehyde + NADH + H+ (R00754, EC 1.1.1.1). Catalysed by S-(hydroxymethyl)glutathione dehydrogenase / alcohol dehydrogenase: TUM19329_01430.
  (R)-S-Lactoylglutathione => (R)-Lactate. (R)-S-Lactoylglutathione + H2O <=> Glutathione + (R)-Lactate (R01736, EC 3.1.2.6). Catalysed by hydroxyacylglutathione hydrolase: gloB (TUM19329_16110).
  (R)-S-Lactoylglutathione <=> Methylglyoxal. (R)-S-Lactoylglutathione <=> Glutathione + Methylglyoxal (R02530, EC 4.4.1.5). Catalysed by lactoylglutathione lyase: gloA (TUM19329_10850).

This pathway is Pyruvate metabolism - Legionella antarctica.
KEGG pathway lant00620
Class: Metabolism > Carbohydrate metabolism

Modules complete in this genome
  Phosphate acetyltransferase-acetate kinase pathway, acetyl-CoA => acetate (M00579)
  Pyruvate oxidation, pyruvate => acetyl-CoA (M00307)
